Pyruvate fermentation to lactate in Cohnella faecalis

Class: Fermentation. Proteins placed by automatic annotation (unreviewed entries).

Sub-pathway: (S)-lactate from pyruvate
Step 1 of 1: L-lactate dehydrogenase (EC 1.1.1.27). Genes: ldh (D3H35_12245, A0A398CQ53)
  (S)-lactate + NAD(+) = pyruvate + NADH + H(+) [RHEA:23444]
